MapMan bin: Protein biosynthesis > aminoacyl-tRNA synthetase activities > tyrosine-tRNA ligase
Species: Brachypodium distachyon
Database: MapMan bin assignment (PLAZA 5.0)
Identifier: 17.2.21
Parent bin: Protein biosynthesis > aminoacyl-tRNA synthetase activities

Genes assigned to this bin (4):
LOC100835648 LOC100822969 LOC100829899 LOC100837773
